Chromatin organisation > post-translational histone modification > histone acetylation > NuA4 histone acetyltransferase complex > TINTIN module > methylation reader component MRG
Oryza alta, MapMan bin assignment (PLAZA 5.0)

Identifier: 12.3.1.1.3.2
Parent bin: Chromatin organisation > post-translational histone modification > histone acetylation > NuA4 histone acetyltransferase complex > TINTIN module

Genes assigned to this bin (2):
- GWHGAZTO012334
- GWHGAZTO077602
